# Pentose and glucuronate interconversions - Sneathiella marina
KEGG pathway snea00040
Organism: Sneathiella marina (Prokaryotes > Bacteria > Alphaproteobacteria > Sneathiella)
Derived from the reference map by orthology, which does not show that the pathway is active here.
Class: Metabolism > Carbohydrate metabolism

## Reactions
* UDP-glucose <=> UDP-glucuronate. UDP-glucose + H2O + 2 NAD+ <=> UDP-glucuronate + 2 NADH + 2 H+ (R00286, EC 1.1.1.22). Catalysed by UDPglucose 6-dehydrogenase: NBZ79_13495.
* D-Xylulose <=> D-Xylulose 5-phosphate. ATP + D-Xylulose <=> ADP + D-Xylulose 5-phosphate (R01639, EC 2.7.1.17). Catalysed by xylulokinase: xylB (NBZ79_17965), NBZ79_19080.
* D-Glucose 1-phosphate => UDP-glucose. UTP + D-Glucose 1-phosphate <=> Diphosphate + UDP-glucose (R00289, EC 2.7.7.9). Catalysed by UTP--glucose-1-phosphate uridylyltransferase: galU (NBZ79_13490).
* D-Xylonate <=> 2-Dehydro-3-deoxy-D-xylonate. D-Xylonate <=> 2-Dehydro-3-deoxy-D-xylonate + H2O (R02429, EC 4.2.1.82). Catalysed by xylonate dehydratase: NBZ79_02795.
* 2,5-Dioxopentanoate => 2-Oxoglutarate. 2,5-Dioxopentanoate + NAD+ + H2O <=> 2-Oxoglutarate + NADH + H+ (R11768, EC 1.2.1.-). Catalysed by alpha-ketoglutaric semialdehyde dehydrogenase: NBZ79_03385, NBZ79_06170.
* D-Xylose <=> D-Xylulose (R01432, EC 5.3.1.5). Catalysed by xylose isomerase: xylA (NBZ79_17960).
* D-Ribulose 5-phosphate <=> D-Xylulose 5-phosphate (R01529, EC 5.1.3.1). Catalysed by ribulose-phosphate 3-epimerase: rpe (NBZ79_19195).
* D-Ribulose 1-phosphate <=> Glycerone phosphate + Glycolaldehyde (R12696, EC 4.1.2.17). Catalysed by L-fuculose-phosphate aldolase: NBZ79_08300.
